KDO(2)-lipid A biosynthesis in Kineobactrum salinum

Class: Glycolipid biosynthesis. Proteins placed by automatic annotation (unreviewed entries).

Sub-pathway: KDO(2)-lipid A from CMP-3-deoxy-D-manno-octulosonate and lipid IV(A)
Step 3 of 4: Kdo2-lipid IVA acyltransferase (EC 2.3.1.241). Genes: lpxL (G3T16_08305, A0A6C0U6H4)
  an alpha-Kdo-(2->4)-alpha-Kdo-(2->6)-lipid IVA + a fatty acyl-[ACP] = an alpha-Kdo-(2->4)-alpha-Kdo-(2->6)-(acyl)-lipid IVA + holo-[ACP] [RHEA:69396]

Not placed at a step:
Other members. Genes: acpP (G3T16_20500, A0A6C0U9Q9)
